AGORA2 Porphyromonas gingivicanis JCM 15907: Lysine metabolism
Organism: Porphyromonas gingivicanis JCM 15907
5 reactions.
Reactions are grouped by the subsystem they have in other AGORA2 strains.

reaction | equation | compartment | EC | gene rule | PMID
3-aminobutyryl-CoA ammonia-lyase | L-3-Aminobutyryl-CoA + H+ => crotonoyl-CoA(4-) + Ammonium | cytoplasm | 4.3.1.14 | - | -
L-2-Amino-6-oxopimelate conversion to 2,3,4,5-Tetrahydrodipicolinate (spontaneous) | L-2-Amino-6-oxopimelate => H2O + H+ + 2,3,4,5-Tetrahydrodipicolinate | cytoplasm | - | - | -
Lysine 2,3-aminomutase (EC 5.4.3.2) | L-lysine <=> (3S)-3,6-Diaminohexanoate | cytoplasm | 5.4.3.2 | - | -
(3S)-3,6-Diaminohexanoate 5,6-aminomutase | (3S)-3,6-Diaminohexanoate <=> (3S,5S)-3,5-Diaminocaproate | cytoplasm | 5.4.3.3 | - | -
L-3,5-diaminohexanoate dehydrogenase | (3S,5S)-3,5-Diaminocaproate + H2O + NAD+ <=> 3-keto-5-aminohexanoate + 2 H+ + NADH + Ammonium | cytoplasm | 1.4.1.11 | - | -